MapMan bin: Amino acid metabolism > aspartate group amino acid biosynthesis > aspartate-derived amino acids > methionine > salvage pathway > trifunctional methylthioribulose-1-phosphate dehydratase/enolase/phosphatase (DEP)
Species: Oryza sativa Japonica Group
Database: MapMan bin assignment (MapMan store resource 541)
Identifier: 4.2.2.6.4.4
Parent bin: Amino acid metabolism > aspartate group amino acid biosynthesis > aspartate-derived amino acids > methionine > salvage pathway

Genes assigned to this bin (2):
- LOC4326460 (probable bifunctional methylthioribulose-1-phosphate dehydratase/enolase-phosphatase E1)
- LOC4350524 (probable bifunctional methylthioribulose-1-phosphate dehydratase/enolase-phosphatase E1)
